# Secondary metabolism > phenolics > p-coumaroyl-CoA biosynthesis > phenylalanine ammonia lyase activity

Organism: Brachypodium distachyon
Source: MapMan bin assignment (PLAZA 5.0)

Secondary metabolism > phenolics > p-coumaroyl-CoA biosynthesis > phenylalanine ammonia lyase activity > phenylalanine ammonia lyase (PAL) (8):
LOC100841454, LOC100844192, LOC100829928, LOC100843583, LOC100840340, LOC100841149, LOC100839236, LOC100845653

Secondary metabolism > phenolics > p-coumaroyl-CoA biosynthesis > phenylalanine ammonia lyase activity > substrate adaptor of regulatory SCF ubiquitin ligase (KFB-PAL) (3):
LOC100845633, LOC100845333, LOC100823238

Secondary metabolism > phenolics > p-coumaroyl-CoA biosynthesis > phenylalanine ammonia lyase activity > substrate adaptor of regulatory SCF ubiquitin ligase (SAGL1) (1):
LOC100844846

Identifier: 9.2.1.1
Parent bin: Secondary metabolism > phenolics > p-coumaroyl-CoA biosynthesis
Child terms with annotated genes: Secondary metabolism > phenolics > p-coumaroyl-CoA biosynthesis > phenylalanine ammonia lyase activity > phenylalanine ammonia lyase (PAL) (8); Secondary metabolism > phenolics > p-coumaroyl-CoA biosynthesis > phenylalanine ammonia lyase activity > substrate adaptor of regulatory SCF ubiquitin ligase (KFB-PAL) (3); Secondary metabolism > phenolics > p-coumaroyl-CoA biosynthesis > phenylalanine ammonia lyase activity > substrate adaptor of regulatory SCF ubiquitin ligase (SAGL1) (1)
